XMP biosynthesis via de novo pathway in Fluviicola chungangensis

Class: Purine metabolism. Proteins placed by automatic annotation (unreviewed entries).

Sub-pathway: XMP from IMP
Step 1 of 1: IMP dehydrogenase (EC 1.1.1.205). Genes: guaB (FO442_14085, A0A556MP54)
  IMP + NAD(+) + H2O = XMP + NADH + H(+) [RHEA:11708]
